Glycine biosynthesis in Brevibacillus brevis NBRC 100599

Class: Amino-acid biosynthesis. Proteins placed by automatic annotation (unreviewed entries).

Sub-pathway: glycine from L-serine
Step 1 of 1: glycine hydroxymethyltransferase (EC 2.1.2.1). Genes: glyA (BBR47_54690, C0Z819)
  (6R)-5,10-methylene-5,6,7,8-tetrahydrofolate + glycine + H2O = (6S)-5,6,7,8-tetrahydrofolate + L-serine [RHEA:15481]
